Heme O biosynthesis in Methyloglobulus morosus KoM1

Class: Porphyrin-containing compound metabolism. Proteins placed by automatic annotation (unreviewed entries).

Sub-pathway: heme O from protoheme
Step 1 of 1: heme o synthase (EC 2.5.1.141). Genes: cyoE (MGMO_95c00030, V5BUQ2)
  heme b + (2E,6E)-farnesyl diphosphate + H2O = Fe(II)-heme o + diphosphate [RHEA:28070]
